Organism: Halobacillus litoralis. Proteins placed by automatic annotation (unreviewed entries).

Other members. Genes: HLI_17750 (A0A410MGW7), GLV98_12885 (A0A845E3N3)

Pathway: acetoin degradation (ketone degradation) in Halobacillus litoralis.
